AGORA2 Collinsella massiliensis An5: Pentose and glucuronate interconversions
Organism: Collinsella massiliensis An5
8 reactions and 10 genes.

- L-arabinitol + NADP+ <-> L-arabinose + H+ + NADPH in the cytosol. L-arabinitol:NADP oxidoreductase (EC 1.1.1.21), encoded by B5G02_RS05380 or B5G02_RS08145 or B5G02_RS08160. MetaNetX MNXR757.
- D-glucuronate <-> D-Fructuronate in the cytosol. glucuronate isomerase (D-glucuronate) (EC 5.3.1.12), encoded by B5G02_RS00805. MetaNetX MNXR2849.
- D-Mannonate + NAD+ <-> D-Fructuronate + H+ + NADH in the cytosol. Mannonate oxidoreductase (EC 1.1.1.57), encoded by B5G02_RS00845. MetaNetX MNXR3421.
- D-Galacturonate <-> D-Tagaturonate in the cytosol. glucuronate isomerase (D-galacturonate) (EC 5.3.1.12), encoded by B5G02_RS00805. MetaNetX MNXR84894.
- D-Altronate + NAD+ <-> H+ + NADH + D-Tagaturonate in the cytosol. tagaturonate reductase (EC 1.1.1.58), encoded by B5G02_RS08155. MetaNetX MNXR4977.
- D-Mannonate -> 2-Dehydro-3-deoxy-D-gluconate + H2O in the cytosol. D-mannonate hydrolyase (EC 4.2.1.8), encoded by B5G02_RS00840. MetaNetX MNXR3617.
- 2-Dehydro-3-deoxy-D-gluconate + ATP -> 2-Dehydro-3-deoxy-D-gluconate 6-phosphate + ADP + H+ in the cytosol. 2-dehydro-3-deoxygluconokinase (EC 2.7.1.178, 2.7.1.45), encoded by B5G02_RS00770 or B5G02_RS00800.
- ATP + L-xylulose <-> ADP + H+ + L-Xylulose 1-phosphate in the cytosol. Rhamnulokinase (EC 2.7.1.5), encoded by B5G02_RS00755. MetaNetX MNXR73818.

Genes: B5G02_RS05380, B5G02_RS08145, B5G02_RS08160, B5G02_RS00770, B5G02_RS00800, B5G02_RS00805, B5G02_RS00845, B5G02_RS00840, B5G02_RS00755, B5G02_RS08155